Organism: Neisseria meningitidis MC58, genome GCF_000008805.1 (Betaproteobacteria); 6 of 8 orthologous groups of one pathway present.

- UbiE, Ubiquinone/menaquinone biosynthesis C-methylase UbiE/MenG (COG2226): NMB_RS02470 (WP_002224953.1, 260 aa), NMB_RS03870 (WP_002217627.1, 245 aa), NMB_RS03890 (WP_002225444.1, 188 aa), NMB_RS04870 (WP_002225324.1, 193 aa), NMB_RS06735 (WP_002222378.1, 221 aa)
- BioF, 7-keto-8-aminopelargonate synthetase (COG0156; EC 2.3.1.47): NMB_RS02460 (WP_002224951.1, 380 aa)
  6-carboxyhexanoyl-[ACP] + L-alanine + H(+) = (8S)-8-amino-7-oxononanoate + holo-[ACP] + CO2
- BioA, Adenosylmethionine-8-amino-7-oxononanoate aminotransferase (COG0161; EC 2.6.1.62): NMB_RS03800 (WP_002225455.1, 433 aa)
  (8S)-8-amino-7-oxononanoate + S-adenosyl-L-methionine = S-adenosyl-4-methylsulfanyl-2-oxobutanoate + (7R,8S)-7,8-diammoniononanoate
- BioD, Dethiobiotin synthetase (COG0132; EC 6.3.3.3): NMB_RS03805 (WP_002225454.1, 215 aa)
  (7R,8S)-7,8-diammoniononanoate + CO2 + ATP = (4R,5S)-dethiobiotin + ADP + phosphate + 3 H(+)
- BioB, Biotin synthase (COG0502; EC 2.8.1.6): NMB_RS05975 (WP_002217196.1, 350 aa)
  (4R,5S)-dethiobiotin + (sulfur carrier)-SH + 2 reduced [2Fe-2S]-[ferredoxin] + 2 S-adenosyl-L-methionine = (sulfur carrier)-H + biotin + 2 5'-deoxyadenosine + 2 L-methionine + 2 oxidized [2Fe-2S]-[ferredoxin]
- BirA2, Biotin-protein ligase (COG0340; EC 6.3.4.15): NMB_RS10825 (WP_002225711.1, 592 aa)
  biotin + L-lysyl-[protein] + ATP = N(6)-biotinyl-L-lysyl-[protein] + AMP + diphosphate + H(+)
Not found in this genome: CypX (COG2124), BioW (COG1424)

Pathway or system: Biotin biosynthesis.
